Malonyl-CoA biosynthesis in Smithornis capensis

Class: Lipid metabolism. Proteins placed by automatic annotation (unreviewed entries).

Other members. Genes: Acac (SMICAP_R11110, A0A7K8QNW6)
